One subsystem of Path2Models BMID000000140971, a genome-scale metabolic model of Neurospora crassa (strain ATCC 24698 / 74-OR23-1A / CBS 708.71 / DSM 1257 / FGSC 987): 4 reactions and 5 genes.
The model assigns no subsystems; reactions are grouped by the KEGG pathway of their KEGG reaction, so a group may be only a fragment of its pathway. Arrows are two-way because the pipeline did not curate directions.

reaction | equation | compartment | EC | gene rule | PMID
3-hydroxy-3-(4-methylpent-3-en-1-yl)glutaryl-CoA acetate-lyase (7-methyl-3-oxooct-6-enoyl-CoA-forming) | 4 H(+) + acetate + 7-methyl-3-oxooct-6-enoyl-CoA OK <-> 4 H(+) + 3-hydroxy-3-(4-methylpent-3-en-1-yl)glutaryl-CoA(5-) | intracellular | 4.1.3.26, 4.1.3.4 | NCU05419 | -
7-methyl-3-oxo-6-octenoyl-CoA:acetyl-CoA C-acyltransferase | CoA + 7-methyl-3-oxooct-6-enoyl-CoA OK <-> acetyl-CoA(4-) + 5-methylhex-4-enoyl-CoA | intracellular | 2.3.1.-, 2.3.1.16 | NCU04796 or NCU05558 or NCU10691 | -
R08092 | FADH2 + (2E)-5-methylhexa-2,4-dienoyl-CoA <-> 5-methylhex-4-enoyl-CoA + FAD | intracellular | 1.3.99.- | NCU06543 | -
3-methylcrotonyl-CoA:acetyl-CoA C-acyltransferase | CoA + 5-methyl-3-oxo-4-hexenoyl-CoA <-> acetyl-CoA(4-) + 3-methylbut-2-enoyl-CoA | intracellular | 2.3.1.16 | NCU04796 or NCU05558 or NCU10691 | -

Subsystem: Geraniol degradation